Erythritol degradation in Salipiger marinus

Class: Carbohydrate metabolism. Proteins placed by automatic annotation (unreviewed entries).

Member: L-erythrulose-1-phosphate isomerase (EC 5.3.1.33). Genes: tpiA (SAMN04487993_101113, A0A1G8NV71)
  L-erythrulose 1-phosphate = D-erythrulose 4-phosphate [RHEA:49588]
